Ligand: CCN2
Organism: Sus scrofa
Protein name: CCN family member 2

Receptors in cell-cell communication lists:
1. EGFR: listed by ConnectomeDB2025; inferred from the human pair; PMID 23929714
2. FGFR1: listed by ConnectomeDB2025; inferred from the human pair; PMID 21914781
3. FGFR2: listed by ConnectomeDB2025; inferred from the human pair; PMID 23142580
4. FGFR3: listed by ConnectomeDB2025; inferred from the human pair; PMID 23142580
5. IGF2R: listed by ConnectomeDB2025; inferred from the human pair; PMID 22511630
6. ITGA5: listed by ConnectomeDB2025; inferred from the human pair; PMID 18167060
7. ITGAM: listed by ConnectomeDB2025; inferred from the human pair; PMID 12036876, 12736251
8. ITGB1 (Integrin beta-1): listed by ConnectomeDB2025; inferred from the human pair; PMID 21771732
9. ITGB2 (Integrin beta-2): listed by ConnectomeDB2025; inferred from the human pair; PMID 12036876, 12736251
10. LRP1: listed by ConnectomeDB2025; inferred from the human pair; PMID 14585398
11. LRP6: listed by ConnectomeDB2025; inferred from the human pair; PMID 15105373
12. NTRK1: listed by ConnectomeDB2025; inferred from the human pair; PMID 15601748
13. TGFBR1 (TGF-beta receptor type-1): listed by ConnectomeDB2025; inferred from the human pair; PMID 39095854